A KEGG organism pathway
Organism: Pseudomonas glycinae (Prokaryotes > Bacteria > other Gammaproteobacteria > Pseudomonas)
Genes are placed on KEGG's reference pathway by orthology. The organism may not use every step.

Reaction sequence 1:
(1) Malonyl-[acyl-carrier protein] => Malonyl-[acp] methyl ester. S-Adenosyl-L-methionine + Malonyl-[acyl-carrier protein] <=> S-Adenosyl-L-homocysteine + Malonyl-[acp] methyl ester (R09543, EC 2.1.1.197). Catalysed by malonyl-CoA O-methyltransferase: bioC (AWU82_09025).
(2) Malonyl-[acp] methyl ester => 3-Ketoglutaryl-[acp] methyl ester. Malonyl-[acp] methyl ester + Malonyl-[acyl-carrier protein] <=> 3-Ketoglutaryl-[acp] methyl ester + CO2 + Acyl-carrier protein (R10115, EC 2.3.1.179, 2.3.1.41). Catalysed by 3-oxoacyl-[acyl-carrier-protein] synthase I: AWU82_21970, AWU82_25055; 3-oxoacyl-[acyl-carrier-protein] synthase II: AWU82_20300, AWU82_21955, fabF (AWU82_24210), fabF (AWU82_24735).
(3) 3-Ketoglutaryl-[acp] methyl ester => 3-Hydroxyglutaryl-[acp] methyl ester. 3-Ketoglutaryl-[acp] methyl ester + NADPH + H+ <=> 3-Hydroxyglutaryl-[acp] methyl ester + NADP+ (R10116, EC 1.1.1.100). Catalysed by 3-oxoacyl-[acyl-carrier protein] reductase: AWU82_01730, AWU82_05010, AWU82_20285, AWU82_21960, fabG (AWU82_24745), fabG (AWU82_26535).
(4) 3-Hydroxyglutaryl-[acp] methyl ester => Enoylglutaryl-[acp] methyl ester. 3-Hydroxyglutaryl-[acp] methyl ester <=> Enoylglutaryl-[acp] methyl ester + H2O (R10117, EC 4.2.1.59). Catalysed by 3-hydroxyacyl-[acyl-carrier-protein] dehydratase: fabZ (AWU82_03705).
(5) Enoylglutaryl-[acp] methyl ester => Glutaryl-[acp] methyl ester. Enoylglutaryl-[acp] methyl ester + NADPH + H+ <=> Glutaryl-[acp] methyl ester + NADP+ (R10118, EC 1.3.1.10). Catalysed by enoyl-[acyl-carrier protein] reductase I: AWU82_17940.
(6) Glutaryl-[acp] methyl ester => 3-Ketopimeloyl-[acp] methyl ester. Glutaryl-[acp] methyl ester + Malonyl-[acyl-carrier protein] <=> 3-Ketopimeloyl-[acp] methyl ester + CO2 + Acyl-carrier protein (R10119, EC 2.3.1.179, 2.3.1.41). Catalysed by 3-oxoacyl-[acyl-carrier-protein] synthase I: AWU82_21970, AWU82_25055; 3-oxoacyl-[acyl-carrier-protein] synthase II: AWU82_20300, AWU82_21955, fabF.
(7) 3-Ketopimeloyl-[acp] methyl ester => 3-Hydroxypimeloyl-[acp] methyl ester. 3-Ketopimeloyl-[acp] methyl ester + NADPH + H+ <=> 3-Hydroxypimeloyl-[acp] methyl ester + NADP+ (R10120, EC 1.1.1.100). Catalysed by 3-oxoacyl-[acyl-carrier protein] reductase: AWU82_01730, AWU82_05010, AWU82_20285, AWU82_21960, fabG.
(8) 3-Hydroxypimeloyl-[acp] methyl ester => Enoylpimeloyl-[acp] methyl ester. 3-Hydroxypimeloyl-[acp] methyl ester <=> Enoylpimeloyl-[acp] methyl ester + H2O (R10121, EC 4.2.1.59). Catalysed by 3-hydroxyacyl-[acyl-carrier-protein] dehydratase: fabZ.
(9) Enoylpimeloyl-[acp] methyl ester => Pimeloyl-[acyl-carrier protein] methyl ester. Enoylpimeloyl-[acp] methyl ester + NADPH + H+ <=> Pimeloyl-[acyl-carrier protein] methyl ester + NADP+ (R10122, EC 1.3.1.10). Catalysed by enoyl-[acyl-carrier protein] reductase I: AWU82_17940.
(10) Pimeloyl-[acyl-carrier protein] methyl ester => Pimeloyl-[acyl-carrier protein]. Pimeloyl-[acyl-carrier protein] methyl ester + H2O <=> Pimeloyl-[acyl-carrier protein] + Methanol (R09725, EC 3.1.1.85). Catalysed by pimeloyl-[acyl-carrier protein] methyl ester esterase: AWU82_09020.

Reaction sequence 2:
(1) Pimeloyl-[acyl-carrier protein] => 8-Amino-7-oxononanoate. Pimeloyl-[acyl-carrier protein] + L-Alanine <=> 8-Amino-7-oxononanoate + Acyl-carrier protein + CO2 (R10124, EC 2.3.1.47). Catalysed by 8-amino-7-oxononanoate synthase: bioF (AWU82_09015).
(2) New starting compound: Pimeloyl-CoA => 8-Amino-7-oxononanoate. Pimeloyl-CoA + L-Alanine <=> 8-Amino-7-oxononanoate + CoA + CO2 (R03210, EC 2.3.1.47). Catalysed by 8-amino-7-oxononanoate synthase: bioF.
(3) 8-Amino-7-oxononanoate => 7,8-Diaminononanoate. S-Adenosyl-L-methionine + 8-Amino-7-oxononanoate <=> S-Adenosyl-4-methylthio-2-oxobutanoate + 7,8-Diaminononanoate (R03231, EC 2.6.1.62). Catalysed by adenosylmethionine---8-amino-7-oxononanoate aminotransferase: AWU82_08420.
(4) 7,8-Diaminononanoate => Dethiobiotin. ATP + 7,8-Diaminononanoate + CO2 <=> ADP + Orthophosphate + Dethiobiotin (R03182, EC 6.3.3.3). Catalysed by dethiobiotin synthetase: bioD (AWU82_09030).
(5) Dethiobiotin => Biotin. Dethiobiotin + Sulfur donor + 2 S-Adenosyl-L-methionine + 2 e- + 2 H+ <=> Biotin + 2 L-Methionine + 2 5'-Deoxyadenosine (R01078, EC 2.8.1.6). Catalysed by biotin synthase: bioB (AWU82_09010).

Further reactions:
8-Amino-7-(carboxyamino)nonanoate => Dethiobiotin. 8-Amino-7-(carboxyamino)nonanoate + ATP <=> Dethiobiotin + ADP + Orthophosphate (R12934, EC 6.3.3.3). Catalysed by dethiobiotin synthetase: bioD.

The pathway described above: Biotin metabolism - Pseudomonas glycinae
KEGG pathway pgy00780
Class: Metabolism > Metabolism of cofactors and vitamins

Modules complete in this genome:
Biotin biosynthesis, pimeloyl-ACP/CoA => biotin (M00123)
Pimeloyl-ACP biosynthesis, BioC-BioH pathway, malonyl-ACP => pimeloyl-ACP (M00572)
